# Pyrimidine metabolism - Wolffia australiana
KEGG pathway wau00240
Organism: Wolffia australiana (Eukaryotes > Plants > Monocots > Alismatales)
Derived from the reference map by orthology, which does not show that the pathway is active here.
Only part of this genome's gene assignments is listed here.
Class: Metabolism > Nucleotide metabolism

Reactions
  3-Ureidopropionate => beta-Alanine. 3-Ureidopropionate + H2O <=> beta-Alanine + CO2 + Ammonia (R00905, EC 3.5.1.6). Catalysed by beta-ureidopropionase: BETA-UP (144701993).
  (R)-3-Ureidoisobutyrate => (R)-3-Amino-2-methylpropanoate. (R)-3-Ureidoisobutyrate + H2O <=> (R)-3-Amino-2-methylpropanoate + CO2 + Ammonia (R04666, EC 3.5.1.6). Catalysed by beta-ureidopropionase: BETA-UP.
  UDP => dUDP. dUDP + Thioredoxin disulfide + H2O <=> Thioredoxin + UDP (R02018, EC 1.17.4.1). Catalysed by ribonucleoside-diphosphate reductase subunit M2: TSO2 (144716072).
  Uridine => UMP. ATP + Uridine <=> ADP + UMP (R00964, EC 2.7.1.48). Catalysed by uridine kinase: LOC144708207 (144708207), LOC144709148 (144709148), LOC144710935 (144710935).
  Uridine => UMP. UTP + Uridine <=> UDP + UMP (R00967). Catalysed by uridine kinase: LOC144708207, LOC144709148, LOC144710935.
  Uridine => UMP. GTP + Uridine <=> GDP + UMP (R00968, EC 2.7.1.48). Catalysed by uridine kinase: LOC144708207, LOC144709148, LOC144710935.
  Uridine => UMP. ITP + Uridine <=> IDP + UMP (R00970). Catalysed by uridine kinase: LOC144708207, LOC144709148, LOC144710935.
  Uridine => Uracil. Uridine + H2O <=> Uracil + D-Ribose (R01080, EC 3.2.2.3). Catalysed by uridine nucleosidase: URH1 (144705595), URH2 (144716006).
  Uridine => UMP. dGTP + Uridine <=> dGDP + UMP (R01880). Catalysed by uridine kinase: LOC144708207, LOC144709148, LOC144710935.
  Uridine => UMP. dTTP + Uridine <=> dTDP + UMP (R02097). Catalysed by uridine kinase: LOC144708207, LOC144709148, LOC144710935.
  Uridine => UMP. dCTP + Uridine <=> dCDP + UMP (R02327). Catalysed by uridine kinase: LOC144708207, LOC144709148, LOC144710935.
  Uridine => UMP. dUTP + Uridine <=> dUDP + UMP (R02332). Catalysed by uridine kinase: LOC144708207, LOC144709148, LOC144710935.
  Cytidine => CMP. ATP + Cytidine <=> ADP + CMP (R00513, EC 2.7.1.48). Catalysed by uridine kinase: LOC144708207, LOC144709148, LOC144710935.
  Cytidine => CMP. UTP + Cytidine <=> UDP + CMP (R00516). Catalysed by uridine kinase: LOC144708207, LOC144709148, LOC144710935.
  CDP => dCDP. dCDP + Thioredoxin disulfide + H2O <=> Thioredoxin + CDP (R02024, EC 1.17.4.1). Catalysed by ribonucleoside-diphosphate reductase subunit M2: TSO2.
  Cytidine => CMP. GTP + Cytidine <=> GDP + CMP (R00517, EC 2.7.1.48). Catalysed by uridine kinase: LOC144708207, LOC144709148, LOC144710935.
  Cytidine => CMP. dATP + Cytidine <=> dADP + CMP (R01548). Catalysed by uridine kinase: LOC144708207, LOC144709148, LOC144710935.
  Cytidine => CMP. dGTP + Cytidine <=> dGDP + CMP (R02091). Catalysed by uridine kinase: LOC144708207, LOC144709148, LOC144710935.
  Cytidine => CMP. dCTP + Cytidine <=> dCDP + CMP (R02371). Catalysed by uridine kinase: LOC144708207, LOC144709148, LOC144710935.
  Cytidine => CMP. dUTP + Cytidine <=> dUDP + CMP (R02372). Catalysed by uridine kinase: LOC144708207, LOC144709148, LOC144710935.
